One subsystem of EMBL GEMs Nitratireductor indicus C115, a genome-scale metabolic model of Nitratireductor indicus C115: 5 reactions and 2 genes.
The model file names no subsystems; reactions are grouped by the subsystem or pathway that their identifiers have in BiGG, VMH, KEGG or MetaCyc, so a group may be only a fragment of its pathway.

reaction | equation | compartment | EC | gene rule | PMID
3-hydroxyacyl-CoA dehydratase (3-hydroxyisobutyryl-CoA) (mitochondria) | H2O + 2-Methylprop-2-enoyl-CoA => (S)-3-Hydroxyisobutyryl-CoA | cytosol | 4.2.1.17 | - | -
2 Methylprop 2 enoyl CoA  2 Methylbut 2 enoyl CoA | H2O + Trans-2-Methylbut-2-enoyl-CoA <=> (S)-3-Hydroxy-2-methylbutyryl-CoA | cytosol | 4.2.1.17 | WP_009756336.1 | -
3 hydroxyacyl CoA dehydrogenase  2 Methylacetoacetyl CoA | NAD+ + (S)-3-Hydroxy-2-methylbutyryl-CoA <=> H+ + NADH + 2-Methyl-3-acetoacetyl-CoA | cytosol | 1.1.1.35 | - | -
2-Methylacetyl-CoA thiolase | CoA + 2-Methyl-3-acetoacetyl-CoA => Acetyl-CoA + Propanoyl-CoA | cytosol | 2.3.1.9 | WP_009450833.1 | -
2-oxoisovalerate dehydrogenase (acylating; 3-methyl-2-oxopentanoate) | (S)-3-Methyl-2-oxopentanoate + CoA + NAD+ => CO2 + NADH + 2-Methylbutanoyl-CoA | cytosol | 1.2.1.25 | - | -

Genes: WP_009756336.1, WP_009450833.1

Subsystem: Valine, leucine and isoleucine degradation